A KEGG organism pathway
Organism: Thermotoga maritima MSB8 (Prokaryotes > Bacteria > Thermotogota > Thermotoga)
Derived from the reference map by orthology, which does not show that the pathway is active here.

## Reaction sequence 1 (genes listed for only part of it)
1. Pyruvate => (R)-2-Methylmalate. Reaction R07399. No gene is listed for this step.
2. (R)-2-Methylmalate <=> 2-Methylmaleate. (R)-2-Methylmalate <=> 2-Methylmaleate + H2O (R03896, EC 4.2.1.35). Catalysed by 3-isopropylmalate/(R)-2-methylmalate dehydratase large subunit: TM0291, TM0554; 3-isopropylmalate/(R)-2-methylmalate dehydratase small subunit: TM0292, TM0555.
3. 2-Methylmaleate <=> D-erythro-3-Methylmalate. 2-Methylmaleate + H2O <=> D-erythro-3-Methylmalate (R03898, EC 4.2.1.35). Catalysed by 3-isopropylmalate/(R)-2-methylmalate dehydratase large subunit: TM0291, TM0554; 3-isopropylmalate/(R)-2-methylmalate dehydratase small subunit: TM0292, TM0555.
4. D-erythro-3-Methylmalate <=> 2-Oxobutanoate. 2-Oxobutanoate + CO2 + NADH + H+ <=> D-erythro-3-Methylmalate + NAD+ (R00994, EC 1.1.1.85). Catalysed by 3-isopropylmalate dehydrogenase: TM0556.

## Further reactions
* Pyruvate => (S)-2-Acetolactate. (S)-2-Acetolactate + CO2 <=> 2 Pyruvate (R00226, EC 2.2.1.6). Catalysed by acetolactate synthase I/II/III large subunit: TM0548; acetolactate synthase I/III small subunit: TM0549.

## Compounds on the reference map, across all species
Pyruvate; Acetyl-CoA; L-Glutamate; 2-Oxoglutarate; Acetate; Glyoxylate; Propanoyl-CoA; 2-Oxobutanoate; cis-Aconitate; Itaconate; Itaconyl-CoA; 4-Methylene-L-glutamate; (R)-Acetoin; (3S)-Citramalyl-CoA; 4-Methylene-L-glutamine; Mesaconate; 2-Methylmaleate; trans-Aconitate; (R)-2-Methylmalate; (S)-2-Methylmalate; 2-Hydroxyglutarate; Propanoyl phosphate; L-threo-3-Methylaspartate; (S)-2-Acetolactate; L-erythro-3-Methylmalyl-CoA; 2-Methylfumaryl-CoA; L-threo-3-Methylmalate; Methyloxaloacetate; D-threo-3-Methylmalate; D-erythro-3-Methylmalate; Parapyruvate; 4-Hydroxy-4-methylglutamate; 4-Methylene-2-oxoglutarate; 4-Methyl-L-glutamate; 2-Hydroxyparaconate

This pathway is C5-Branched dibasic acid metabolism - Thermotoga maritima MSB8.
KEGG pathway tma00660
Class: Metabolism > Carbohydrate metabolism

## Related pathways
* Glycolysis / Gluconeogenesis; Citrate cycle (TCA cycle); Alanine, aspartate and glutamate metabolism; Valine, leucine and isoleucine biosynthesis; Pyruvate metabolism; Propanoate metabolism; Nicotinate and nicotinamide metabolism
